A KEGG organism pathway
Organism: Roseicyclus marinus (Prokaryotes > Bacteria > Alphaproteobacteria > Roseicyclus)
The steps and any description are KEGG's general ones. This genome's genes are matched to them by orthology.

## Reaction sequence 1
1) beta-D-Glucose 6-phosphate => D-Glucono-1,5-lactone 6-phosphate. beta-D-Glucose 6-phosphate + NADP+ <=> D-Glucono-1,5-lactone 6-phosphate + NADPH + H+ (R02736, EC 1.1.1.363, 1.1.1.49). Catalysed by glucose-6-phosphate 1-dehydrogenase: zwf (MACH21_14760). Alternatively: beta-D-Glucose 6-phosphate + NAD+ <=> D-Glucono-1,5-lactone 6-phosphate + NADH + H+ (R10907, EC 1.1.1.363). Catalysed by glucose-6-phosphate 1-dehydrogenase: zwf.
2) D-Glucono-1,5-lactone 6-phosphate => 6-Phospho-D-gluconate. D-Glucono-1,5-lactone 6-phosphate + H2O <=> 6-Phospho-D-gluconate (R02035, EC 3.1.1.31). Catalysed by 6-phosphogluconolactonase: pgl (MACH21_14770).
3) 6-Phospho-D-gluconate => D-Ribulose 5-phosphate. 6-Phospho-D-gluconate + NADP+ <=> D-Ribulose 5-phosphate + CO2 + NADPH + H+ (R01528, EC 1.1.1.44). Catalysed by 6-phosphogluconate dehydrogenase: MACH21_29350. Alternatively: 6-Phospho-D-gluconate + NAD+ <=> D-Ribulose 5-phosphate + CO2 + NADH + H+ (R10221, EC 1.1.1.343). Catalysed by 6-phosphogluconate dehydrogenase: MACH21_29350.
4) D-Ribulose 5-phosphate <=> D-Xylulose 5-phosphate (R01529, EC 5.1.3.1). Catalysed by ribulose-phosphate 3-epimerase: cbbE (MACH21_27610).
5) From the product of step 3: D-Ribulose 5-phosphate <=> D-Ribose 5-phosphate. D-Ribose 5-phosphate <=> D-Ribulose 5-phosphate (R01056, EC 5.3.1.6). Catalysed by ribose 5-phosphate isomerase A: rpiA (MACH21_06760).
6) D-Ribose 5-phosphate + D-Xylulose 5-phosphate <=> Sedoheptulose 7-phosphate + D-Glyceraldehyde 3-phosphate. Sedoheptulose 7-phosphate + D-Glyceraldehyde 3-phosphate <=> D-Ribose 5-phosphate + D-Xylulose 5-phosphate (R01641, EC 2.2.1.1). Catalysed by transketolase: tktA (MACH21_18600).
7) Sedoheptulose 7-phosphate + D-Glyceraldehyde 3-phosphate <=> D-Erythrose 4-phosphate + D-Fructose 6-phosphate (R08575, EC 2.2.1.2). Catalysed by transaldolase: tal (MACH21_23220).
8) D-Erythrose 4-phosphate + D-Xylulose 5-phosphate <=> D-Fructose 6-phosphate + D-Glyceraldehyde 3-phosphate. D-Fructose 6-phosphate + D-Glyceraldehyde 3-phosphate <=> D-Erythrose 4-phosphate + D-Xylulose 5-phosphate (R01067, EC 2.2.1.1). Catalysed by transketolase: tktA.
9) D-Fructose 6-phosphate <=> alpha-D-Glucose 6-phosphate. alpha-D-Glucose 6-phosphate <=> D-Fructose 6-phosphate (R13199, EC 5.3.1.9). Catalysed by glucose-6-phosphate isomerase: pgi (MACH21_14780).
10) alpha-D-Glucose 6-phosphate <=> beta-D-Glucose 6-phosphate (R02739, EC 5.3.1.9). Catalysed by glucose-6-phosphate isomerase: pgi.

## Reaction sequence 2
1) beta-D-Glucose 6-phosphate => D-Glucono-1,5-lactone 6-phosphate. Reaction R02736 (zwf), as in step 1 of reaction sequence 1.
2) D-Glucono-1,5-lactone 6-phosphate => 6-Phospho-D-gluconate. Reaction R02035 (pgl), as in step 2 of reaction sequence 1.
3) 6-Phospho-D-gluconate => 2-Dehydro-3-deoxy-6-phospho-D-gluconate. 6-Phospho-D-gluconate <=> 2-Dehydro-3-deoxy-6-phospho-D-gluconate + H2O (R02036, EC 4.2.1.12). Catalysed by phosphogluconate dehydratase: MACH21_14120.
4) 2-Dehydro-3-deoxy-6-phospho-D-gluconate <=> D-Glyceraldehyde 3-phosphate + Pyruvate (R05605, EC 4.1.2.14). Catalysed by 2-dehydro-3-deoxyphosphogluconate aldolase / (4S)-4-hydroxy-2-oxoglutarate aldolase: eda_1 (MACH21_14130).

## Reaction sequence 3 (genes listed for only part of it)
1) D-Ribulose 5-phosphate + Formaldehyde <=> D-arabino-Hex-3-ulose 6-phosphate. Reaction R05338. No gene is listed for this step.
2) D-arabino-Hex-3-ulose 6-phosphate <=> D-Fructose 6-phosphate. Reaction R05339. No gene is listed for this step.
3) D-Fructose 6-phosphate => D-Fructose 1,6-bisphosphate. ATP + D-Fructose 6-phosphate <=> ADP + D-Fructose 1,6-bisphosphate (R00756, EC 2.7.1.11). Catalysed by 6-phosphofructokinase 2: pfkB (MACH21_15630).
4) D-Fructose 1,6-bisphosphate <=> D-Glyceraldehyde 3-phosphate. D-Fructose 1,6-bisphosphate <=> Glycerone phosphate + D-Glyceraldehyde 3-phosphate (R01068, EC 4.1.2.13). Catalysed by fructose-bisphosphate aldolase, class I: MACH21_12190; fructose-bisphosphate aldolase, class II: MACH21_16980.

## Further reactions
  D-Ribose 5-phosphate <=> 5-Phospho-alpha-D-ribose 1-diphosphate. ATP + D-Ribose 5-phosphate <=> AMP + 5-Phospho-alpha-D-ribose 1-diphosphate (R01049, EC 2.7.6.1). Catalysed by ribose-phosphate pyrophosphokinase: prsA (MACH21_23020).
  2-Dehydro-3-deoxy-D-gluconate => 2-Dehydro-3-deoxy-6-phospho-D-gluconate. ATP + 2-Dehydro-3-deoxy-D-gluconate <=> ADP + 2-Dehydro-3-deoxy-6-phospho-D-gluconate (R01541, EC 2.7.1.45). Catalysed by 2-dehydro-3-deoxygluconokinase: kdgK (MACH21_27970).
  D-Fructose 1,6-bisphosphate => D-Fructose 6-phosphate. D-Fructose 1,6-bisphosphate + H2O <=> D-Fructose 6-phosphate + Orthophosphate (R00762, EC 3.1.3.11). Catalysed by fructose-1,6-bisphosphatase II / sedoheptulose-1,7-bisphosphatase: MACH21_09470.
  alpha-D-Glucose 6-phosphate <=> beta-D-Fructose 6-phosphate (R02740, EC 5.3.1.9). Catalysed by glucose-6-phosphate isomerase: pgi.
  D-Glycerate => 2-Phospho-D-glycerate. D-Glycerate + ATP <=> 2-Phospho-D-glycerate + ADP (R08572, EC 2.7.1.165). Catalysed by glycerate 2-kinase: MACH21_01950.
  D-Ribose <=> D-Ribose 5-phosphate. ATP + D-Ribose <=> ADP + D-Ribose 5-phosphate (R01051, EC 2.7.1.15). Catalysed by ribokinase: rbsK (MACH21_01980).
  alpha-D-Ribose 1-phosphate <=> D-Ribose 5-phosphate (R01057, EC 5.4.2.7). Catalysed by phosphopentomutase: deoB (MACH21_09610).
  beta-D-Glucose <=> D-Glucono-1,5-lactone. beta-D-Glucose + NAD+ <=> D-Glucono-1,5-lactone + NADH + H+ (R01520, EC 1.1.1.47). Catalysed by glucose 1-dehydrogenase: MACH21_17280.
  beta-D-Glucose <=> D-Glucono-1,5-lactone. beta-D-Glucose + NADP+ <=> D-Glucono-1,5-lactone + NADPH + H+ (R01521, EC 1.1.1.47). Catalysed by glucose 1-dehydrogenase: MACH21_17280.
  2-Deoxy-D-ribose 1-phosphate <=> 2-Deoxy-D-ribose 5-phosphate (R02749, EC 5.4.2.7). Catalysed by phosphopentomutase: deoB.
  2-Deoxy-D-ribose 5-phosphate <=> D-Glyceraldehyde 3-phosphate. 2-Deoxy-D-ribose 5-phosphate <=> D-Glyceraldehyde 3-phosphate + Acetaldehyde (R01066, EC 4.1.2.4). Catalysed by deoxyribose-phosphate aldolase: deoC (MACH21_27620).
  Deoxyribose <=> 2-Deoxy-D-ribose 5-phosphate. 2-Deoxy-D-ribose 5-phosphate + ADP <=> Deoxyribose + ATP (R02750, EC 2.7.1.15). Catalysed by ribokinase: rbsK.
  D-Ribose 1,5-bisphosphate => 5-Phospho-alpha-D-ribose 1-diphosphate. D-Ribose 1,5-bisphosphate + ATP <=> 5-Phospho-alpha-D-ribose 1-diphosphate + ADP (R06836, EC 2.7.4.23). Catalysed by ribose 1,5-bisphosphokinase: phnN_OR_nitR (MACH21_10700).

## Compounds on the reference map, across all species
Pyruvate; D-Glucose; D-Fructose 6-phosphate; D-Ribose 5-phosphate; D-Glyceraldehyde 3-phosphate; 5-Phospho-alpha-D-ribose 1-diphosphate; D-Ribose; 3-Phospho-D-glycerate; D-Glucono-1,5-lactone; D-Ribulose 5-phosphate; 2-Dehydro-3-deoxy-D-gluconate; beta-D-Glucose; D-Xylulose 5-phosphate; D-Gluconic acid; D-Glycerate; D-Erythrose 4-phosphate; 6-Phospho-D-gluconate; D-Fructose 1,6-bisphosphate; D-Glyceraldehyde; alpha-D-Ribose 1-phosphate; 2-Phospho-D-glycerate; alpha-D-Glucose 6-phosphate; 2-Deoxy-D-ribose 1-phosphate; 2-Deoxy-D-ribose 5-phosphate; D-Ribose 1,5-bisphosphate; beta-D-Glucose 6-phosphate; D-Ribulose 1,5-bisphosphate; 6-Phospho-2-dehydro-D-gluconate; D-Glucono-1,5-lactone 6-phosphate; Deoxyribose; Sedoheptulose; 2-Amino-2-deoxy-D-gluconate; 2-Dehydro-3-deoxy-6-phospho-D-gluconate; Sedoheptulose 7-phosphate; D-arabino-Hex-3-ulose 6-phosphate; 2-Keto-D-gluconic acid; D-Glucosaminate-6-phosphate

The pathway described above: Pentose phosphate pathway - Roseicyclus marinus
KEGG pathway rmai00030
Class: Metabolism > Carbohydrate metabolism

The pentose phosphate pathway is a process of glucose turnover that produces NADPH as reducing equivalents and pentoses as essential parts of nucleotides. There are two different phases in the pathway. One is irreversible oxidative phase in which glucose-6P is converted to ribulose-5P by oxidative decarboxylation, and NADPH is generated. The other is reversible non-oxidative phase in which phosphorylated sugars are interconverted to generate xylulose-5P, ribulose-5P, and ribose-5P. Phosphoribosyl pyrophosphate (PRPP) formed from ribose-5P is an activated compound used in the biosynthesis of histidine and purine/pyrimidine nucleotides. This pathway map also shows the Entner-Doudoroff pathway where 6-P-gluconate is dehydrated and then cleaved into pyruvate and glyceraldehyde-3P.

## Modules complete in this genome
  Glucuronate degradation, glucuronate => pyruvate + glyceraldehyde-3P (M00061)
  Pentose phosphate pathway (Pentose phosphate cycle) (M00004)
  PRPP biosynthesis, ribose-5P => PRPP (M00005)
  Pentose phosphate pathway, oxidative phase, glucose-6P => ribulose-5P (M00006)
  Pentose phosphate pathway, non-oxidative phase, fructose-6P => ribose-5P (M00007)
  Entner-Doudoroff pathway, glucose-6P => glyceraldehyde-3P + pyruvate (M00008)

## Related pathways
  Glycolysis / Gluconeogenesis; Pentose and glucuronate interconversions; Galactose metabolism; Purine metabolism; Pyrimidine metabolism; Histidine metabolism; Glyoxylate and dicarboxylate metabolism; Vitamin B6 metabolism
